Pathway: Histidine metabolism - Kineococcus sp. DHX-1
KEGG pathway kih00340
Organism: Kineococcus sp. DHX-1
The steps and any description are KEGG's general ones. This genome's genes are matched to them by orthology.
Only part of this genome's gene assignments is listed here.
Class: Metabolism > Amino acid metabolism

Reactions:
Urocanate => 4-Imidazolone-5-propanoate. 4-Imidazolone-5-propanoate <=> Urocanate + H2O (R02914, EC 4.2.1.49). Catalysed by urocanate hydratase: hutU (ACFEMC_23025).
